L-proline biosynthesis in Mycolicibacterium helvum

Class: Amino-acid biosynthesis. Proteins placed by automatic annotation (unreviewed entries).

Sub-pathway: L-glutamate 5-semialdehyde from L-glutamate
Step 1 of 2: glutamate 5-kinase (EC 2.7.2.11). Genes: proB (MHEL_02010, A0A7I7SYS7)
  L-glutamate + ATP = L-glutamyl 5-phosphate + ADP [RHEA:14877]
Step 2 of 2: glutamate-5-semialdehyde dehydrogenase (EC 1.2.1.41). Genes: proA (MHEL_01860, A0A7I7SZ09)
  L-glutamate 5-semialdehyde + phosphate + NADP(+) = L-glutamyl 5-phosphate + NADPH + H(+) [RHEA:19541]

Sub-pathway: L-proline from L-glutamate 5-semialdehyde
Step 1 of 1: pyrroline-5-carboxylate reductase (EC 1.5.1.2). Genes: proC (MHEL_14590, A0A7I7T520)
  L-proline + NADP(+) = (S)-1-pyrroline-5-carboxylate + NADPH + 2 H(+) [RHEA:14109]
  L-proline + NAD(+) = (S)-1-pyrroline-5-carboxylate + NADH + 2 H(+) [RHEA:14105]

Not placed at a step:
Other members. Genes: rocD (MHEL_11970, A0A7I7T0X7)
